Selenocysteinyl-tRNA(Sec) biosynthesis in Pandoraea sputorum

Class: Aminoacyl-tRNA biosynthesis. Proteins placed by automatic annotation (unreviewed entries).

Sub-pathway: L-seryl-tRNA(Sec) from L-serine and tRNA(Sec)
Step 1 of 1: serine--tRNA ligase (EC 6.1.1.11). Genes: serS (SAMEA4530655_03489, A0A239SPW4)
  tRNA(Sec) + L-serine + ATP = L-seryl-tRNA(Sec) + AMP + diphosphate + H(+) [RHEA:42580]
  tRNA(Ser) + L-serine + ATP = L-seryl-tRNA(Ser) + AMP + diphosphate + H(+) [RHEA:12292]

Sub-pathway: selenocysteinyl-tRNA(Sec) from L-seryl-tRNA(Sec) (bacterial route)
Step 1 of 1: L-seryl-tRNA(Sec) selenium transferase (EC 2.9.1.1). Genes: selA (SAMEA4530655_03259, A0A239SLU0)
  L-seryl-tRNA(Sec) + selenophosphate + H(+) = L-selenocysteinyl-tRNA(Sec) + phosphate [RHEA:22728]
